A KEGG organism pathway
Organism: Capnocytophaga leadbetteri (Prokaryotes > Bacteria > Bacteroidota > Capnocytophaga)
Projected from a reference pathway through KEGG orthologs, so not all of it need apply to this organism.

Reactions:
L-Aspartate => L-Asparagine. ATP + L-Aspartate + Ammonia <=> AMP + Diphosphate + L-Asparagine (R00483, EC 6.3.1.1). Catalysed by aspartate--ammonia ligase: CGC53_01605.
L-Asparagine => L-Aspartate. L-Asparagine + H2O <=> L-Aspartate + Ammonia (R00485, EC 3.5.1.1). Catalysed by L-asparaginase: CGC53_02565, CGC53_02935.
3-Cyano-L-alanine => gamma-Glutamyl-beta-cyanoalanine. 3-Cyano-L-alanine + L-Glutamate <=> gamma-Glutamyl-beta-cyanoalanine + H2O (R03970, EC 2.3.2.2). Catalysed by gamma-glutamyltranspeptidase / glutathione hydrolase: ggt (CGC53_08360).
3-Aminopropiononitrile => gamma-Glutamyl-beta-aminopropiononitrile. 3-Aminopropiononitrile + L-Glutamate <=> gamma-Glutamyl-beta-aminopropiononitrile + H2O (R03971, EC 2.3.2.2). Catalysed by gamma-glutamyltranspeptidase / glutathione hydrolase: ggt.
Glycine <=> L-Serine. 5,10-Methylenetetrahydrofolate + Glycine + H2O <=> Tetrahydrofolate + L-Serine (R00945, EC 2.1.2.1). Catalysed by glycine hydroxymethyltransferase: glyA (CGC53_02525).

The pathway described above: Cyanoamino acid metabolism - Capnocytophaga leadbetteri
KEGG pathway clk00460
Class: Metabolism > Metabolism of other amino acids
